Biotin biosynthesis in Yoonia vestfoldensis

Class: Cofactor biosynthesis. Proteins placed by automatic annotation (unreviewed entries).

Sub-pathway: biotin from 7,8-diaminononanoate
Step 2 of 2: biotin synthase (EC 2.8.1.6). Genes: bioB (LOKVESSMR4R_00060, A0A1Y0E7L9)
  (4R,5S)-dethiobiotin + (sulfur carrier)-SH + 2 reduced [2Fe-2S]-[ferredoxin] + 2 S-adenosyl-L-methionine = (sulfur carrier)-H + biotin + 2 5'-deoxyadenosine + 2 L-methionine + 2 oxidized [2Fe-2S]-[ferredoxin] [RHEA:22060]
